# Amphetamine addiction - Propithecus coquereli (Coquerel's sifaka)
KEGG pathway pcoq05031
Organism: Propithecus coquereli (Coquerel's sifaka) (Eukaryotes > Animals > Mammals > Primates)
Projected from a reference pathway through KEGG orthologs, so not all of it need apply to this organism.
Class: Human Diseases > Substance dependence

Interactions and regulation (reference wiring, genes placed by orthology):
  Dopamine activates DRD1.
  Amfetamine (INN) inhibits MAOB/MAOA.
  PRKCA/PRKCB/PRKCG activates SLC6A3.
  SLC6A3 binds STX1A.
  L-Glutamate activates GRIN1 group (GRIN1, GRIN2A, GRIN2B, GRIN2C, GRIN2D, GRIN3A, GRIN3B) and GRIA1 group (GRIA1, GRIA2, GRIA3, GRIA4).
  Calcium cation binds CALM2 group (CALM2, CALM1, CALM3, CALML6, CALML4, CALML3, CALML5).
  CALM2 group activates CAMK2B group (CAMK2B, CAMK2D, CAMK2A, CAMK2G, CAMK4).
  CAMK2B group activates CREB1 group (CREB1, ATF2, ATF4, CREB3L2, CREB3L1, CREB3L3, CREB3, CREB3L4, ATF6B, 105807372 [CREB5]).
  CREB1 group induces expression of PDYN, ARC and FOS.
  Amfetamine (INN) activates TH.
  Amfetamine (INN) activates CAMK2D group (CAMK2B, CAMK2D, CAMK2A, CAMK2G).
  CAMK2D group activates SLC6A3.
  DRD1 activates GNAS/105820083 [GNAS].
  GNAS/105820083 [GNAS] activates ADCY5.
  ADCY5 activates 3',5'-Cyclic AMP.
  3',5'-Cyclic AMP activates PRKACA/PRKACB.
  PRKACA/PRKACB activates GRIA1 group, GRIN1 group and CACNA1C/CACNA1D by phosphorylation.
  PPP1R1B inhibits PPP1CB/PPP1CC/PPP1CA.
  PPP1CB/PPP1CC/PPP1CA inhibits CREB1 group by dephosphorylation.
  CALM2 group activates PPP3CA group (PPP3CA, PPP3CC, PPP3CB, PPP3R2, PPP3R1).
  CREB1 group induces expression of FOSB.
  FOSB binds JUN, SIRT1 and HDAC1/HDAC2.
  FOSB represses expression of FOS.
  SIRT1 represses expression of FOS.
  HDAC1/HDAC2 represses expression of FOS.

Genes:
  MAOB (105809033): amine oxidase [flavin-containing] B [K00274; EC 1.4.3.4]
  MAOA (105809065): amine oxidase [flavin-containing] A [K00274; EC 1.4.3.4]
  TH (105816522): tyrosine 3-monooxygenase isoform X1 [K00501; EC 1.14.16.2]
  DDC (105815472): aromatic-L-amino-acid decarboxylase [K01593; EC 4.1.1.28, 4.1.1.105]
  CALM2 (105805895): calmodulin [K02183]
  CALM1 (105807119): calmodulin [K02183]
  CALM3 (105817634): calmodulin [K02183]
  CALML6 (105820913): LOW QUALITY PROTEIN: calmodulin-like protein 6 [K02183]
  CALML4 (105826829): calmodulin-like protein 4 isoform X1 [K02183]
  CALML3 (105826912): calmodulin-like protein 3 [K02183]
  CALML5 (105826917): calmodulin-like protein 5 [K02183]
  PRKCA (105820421): protein kinase C alpha type [K02677; EC 2.7.11.13]
  DRD1 (105824849): D(1A) dopamine receptor [K04144]
  PRKACA (105807940): cAMP-dependent protein kinase catalytic subunit alpha isoform X1 [K04345; EC 2.7.11.11]
  PRKACB (105823839): cAMP-dependent protein kinase catalytic subunit beta isoform X1 [K04345; EC 2.7.11.11]
  PPP3CA (105821611): serine/threonine-protein phosphatase 2B catalytic subunit alpha isoform [K04348; EC 3.1.3.16]
  PPP3CC (105825283): serine/threonine-protein phosphatase 2B catalytic subunit gamma isoform [K04348; EC 3.1.3.16]
  PPP3CB (105825498): serine/threonine-protein phosphatase 2B catalytic subunit beta isoform isoform X1 [K04348; EC 3.1.3.16]
  ATF4 (105805232): cyclic AMP-dependent transcription factor ATF-4 [K04374]
  FOS (105819831): proto-oncogene c-Fos [K04379]
  JUN (105806347): transcription factor AP-1 [K04448]
  ATF2 (105815570): cyclic AMP-dependent transcription factor ATF-2 isoform X1 [K04450]
  CAMK2B (105812493): calcium/calmodulin-dependent protein kinase type II subunit beta isoform X1 [K04515; EC 2.7.11.17]
  CAMK2D (105818927): calcium/calmodulin-dependent protein kinase type II subunit delta [K04515; EC 2.7.11.17]
  CAMK2A (105821522): calcium/calmodulin-dependent protein kinase type II subunit alpha [K04515; EC 2.7.11.17]
  CAMK2G (105825452): calcium/calmodulin-dependent protein kinase type II subunit gamma [K04515; EC 2.7.11.17]
  STX1A (105807057): syntaxin-1A [K04560]
  105820083: neuroendocrine secretory protein 55-like [K04632]
  GNAS (105820084): guanine nucleotide-binding protein G(s) subunit alpha isoforms XLas isoform X1 [K04632]
  CACNA1C (105815791): voltage-dependent L-type calcium channel subunit alpha-1C isoform X1 [K04850]
  CACNA1D (105805290): voltage-dependent L-type calcium channel subunit alpha-1D isoform X1 [K04851]
  SLC6A3 (105825819): sodium-dependent dopamine transporter [K05036]
  GRIA1 (105817487): glutamate receptor 1 isoform X1 [K05197]
  GRIA2 (105817329): glutamate receptor 2 [K05198]
  GRIA3 (105826811): glutamate receptor 3 isoform X1 [K05199]
  GRIA4 (105822174): glutamate receptor 4 [K05200]
  GRIN1 (105818713): glutamate receptor ionotropic, NMDA 1 isoform X1 [K05208]
  GRIN2A (105813016): glutamate receptor ionotropic, NMDA 2A isoform X1 [K05209]
  GRIN2B (105816683): glutamate receptor ionotropic, NMDA 2B [K05210]
  GRIN2C (105824768): glutamate receptor ionotropic, NMDA 2C [K05211]
  GRIN2D (105809381): glutamate receptor ionotropic, NMDA 2D [K05212]
  GRIN3A (105805390): glutamate receptor ionotropic, NMDA 3A [K05213]
  GRIN3B (105811261): glutamate receptor ionotropic, NMDA 3B [K05214]
  CAMK4 (105822534): LOW QUALITY PROTEIN: calcium/calmodulin-dependent protein kinase type IV [K05869; EC 2.7.11.17]
  CREB1 (105823945): cyclic AMP-responsive element-binding protein 1 [K05870]
  HDAC1 (105808587): histone deacetylase 1 [K06067; EC 3.5.1.98]
  HDAC2 (105811004): LOW QUALITY PROTEIN: histone deacetylase 2 [K06067; EC 3.5.1.98]
  PPP3R2 (105805391): calcineurin subunit B type 2 [K06268]
  PPP3R1 (105812112): calcineurin subunit B type 1 [K06268]
  PPP1CB (105816940): serine/threonine-protein phosphatase PP1-beta catalytic subunit [K06269; EC 3.1.3.16]
  PPP1CC (105825623): serine/threonine-protein phosphatase PP1-gamma catalytic subunit [K06269; EC 3.1.3.16]
  PPP1CA (105827364): serine/threonine-protein phosphatase PP1-alpha catalytic subunit [K06269; EC 3.1.3.16]
  ADCY5 (105808688): adenylate cyclase type 5 [K08045; EC 4.6.1.1]
  SLC18A2 (105808722): synaptic vesicular amine transporter [K08155]
  SLC18A1 (105825242): chromaffin granule amine transporter [K08155]
  FOSB (105817685): protein fosB [K09029]
  105807372: cyclic AMP-responsive element-binding protein 5 isoform X1 [K09047]
  CREB3L2 (105809025): cyclic AMP-responsive element-binding protein 3-like protein 2 [K09048]
  CREB3L1 (105811104): cyclic AMP-responsive element-binding protein 3-like protein 1 [K09048]
  CREB3L3 (105811984): cyclic AMP-responsive element-binding protein 3-like protein 3 [K09048]
  CREB3 (105820021): cyclic AMP-responsive element-binding protein 3 [K09048]
  CREB3L4 (105821904): cyclic AMP-responsive element-binding protein 3-like protein 4 [K09048]
  ATF6B (105817861): cyclic AMP-dependent transcription factor ATF-6 beta isoform X1 [K09049]
  SIRT1 (105821946): NAD-dependent protein deacetylase sirtuin-1 isoform X1 [K11411; EC 2.3.1.286]
  PPP1R1B (105823804): protein phosphatase 1 regulatory subunit 1B [K15494]
  PDYN (105827579): proenkephalin-B [K15840]
  ARC (105813368): activity-regulated cytoskeleton-associated protein [K15867]
  PRKCB (105810946): protein kinase C beta type isoform X1 [K19662; EC 2.7.11.13]
  PRKCG (105809569): protein kinase C gamma type [K19663; EC 2.7.11.13]
